A KEGG organism pathway
Organism: Paracoccus liaowanqingii (Prokaryotes > Bacteria > Alphaproteobacteria > Paracoccus)
Projected from a reference pathway through KEGG orthologs, so not all of it need apply to this organism.
Only part of this genome's gene assignments is listed here.

Reactions:
  dTDP-glucose => dTDP-4-oxo-6-deoxy-D-glucose. dTDP-glucose <=> dTDP-4-oxo-6-deoxy-D-glucose + H2O (R06513, EC 4.2.1.46). Catalysed by dTDP-glucose 4,6-dehydratase: rfbB (E4191_14785).

The pathway described above: Acarbose and validamycin biosynthesis - Paracoccus liaowanqingii
KEGG pathway plia00525
Class: Metabolism > Biosynthesis of other secondary metabolites
